Organism: Glossina austeni. Proteins placed by automatic annotation (unreviewed entries).

Other members. Genes: GAUT007489 (A0A1A9UKB1), GAUT039523 (A0A1A9VJT8)

Pathway: FAD biosynthesis (cofactor biosynthesis) in Glossina austeni.
